Organism: Xenopus tropicalis

Ligands in cell-cell communication lists:
- nrxn1: listed by ConnectomeDB2025; inferred from the human pair; PMID 20519524

Receptor: lrrtm1